Chronic hyperglycemia impairment of neuron function
Pan troglodytes pathway, WikiPathways WP5283
This pathway was inferred from Homo sapiens pathway WP5283.gpml (WP5283_r140049) with a 82.0% conversion rate.
Classified as: disease pathway; neuron; brain small vessel disease; hyperglycemia; diabetic neuropathy

Chronic excess of glucose (chronic hyperglycemia) impairs neuron function via the polyol pathway, causing ROS and RNS eventually. These activate nuclear transcription factors that increase the expression of ion channel transducers TRP and NaV and impairs their capacity to self-repair. Meanwhile, microglia-released cytokines, ATP, BDNF, and NO stimulate GPCR and tyrosine kinase receptors. This causes a signaling cascade leading to the phosphorylation of TRP and NaV channels, further distorting normal biology.

This pathway diagram based on this figure.

How the pathway is wired:
- Protein kinases leads to [Sensitization and hyperexcitation]
- BDNF binds BDNFR
- BDNFR leads to [Sensitization and hyperexcitation]
- NO leads to [Sensitization and hyperexcitation]
- TRPV1 leads to Ca²⁺
- Ca²⁺ leads to PKC
- PKC leads to Na⁺/K⁺-ATPase
- TRPA1 leads to Ca²⁺
- NMDA leads to Ca²⁺
- SCN8A leads to Na⁺
- Na⁺ leads to [Sensitization and hyperexcitation]
- SCN9A leads to Na⁺
- SCN10A leads to Na⁺
- Cytokines leads to TKTL1
- TKTL1 leads to Protein kinases (with GPCR)
- PGE2 leads to GPCR
- K⁺ -- K⁺ (catalysed by Na⁺/K⁺-ATPase)
- K⁺ -- K⁺
- K⁺ leads to [Sensitization and hyperexcitation]
- K⁺ leads to Ion imbalance
- Ion imbalance inhibits mitochondria
- mitochondria leads to [Protein synthesis]
- mitochondria leads to AGE
- mitochondria leads to (ATP, e⁻)
- [Protein synthesis] leads to [Sensitization and hyperexcitation]
- [Protein synthesis] inhibits SNAP proteins
- AGE leads to AGER [nucleus] (PMID 11724915)
- Na⁺ -- Na⁺ (catalysed by Na⁺/K⁺-ATPase)
- ADP leads to mitochondria
- Glucose -- Glucose
- Glucose -- Glucose (catalysed by (SLC2A1, SLC2A3))
- Glucose leads to mitochondria
- Glucose + NADPH is converted to Sorbitol + NADP (catalysed by Aldose reductase)
- Glucose leads to NADPH oxidase
- Sorbitol + NAD is converted to Fructose + NADH (catalysed by SORD; Rhea 33033)
- Fructose leads to AGE
- AGE leads to nucleus
- nucleus leads to [Protein synthesis]
- nucleus leads to MMP
- NADPH oxidase leads to ROS
- ROS leads to NO
- NO leads to NRS
- NRS leads to nucleus
- ROS leads to O²⁻ radical
- O²⁻ radical -- O²⁻ radical
- O²⁻ radical leads to ROS (also taking part, side not shown in the drawing: e⁻)
- NOS2 leads to NO
- NOS2 leads to [Urea cycle] (dashed line)

Members (46): PRKCQ, PRKCZ, MMP7, MMP28, PRKCD, MMP15, MMP16, PRKCH, PRKCI, PRKCE, MMP3, MMP23, MMP20, PRKCG, MMP1, MMP2, SNAP25, MMP10, MMP11, PRKD3, PRKCA, MMP8, MMP9, MMP13, PRKCB, MMP12, MMP24, MMP21, MMP14, MMP25, MMP19, MMP27, MMP17, TKTL1, SORD, AGER, C3, SLC2A1, TRPV1, BDNF, SLC2A3, NOS2, TRPA1, SCN8A, SCN9A, SCN10A

Compounds: NAD (Wikidata Q12499775), NADP (Wikidata Q26987754), PGE2 (Wikidata Q416554), O²⁻ radical (ChEBI 61073), Sorbitol (Wikidata Q245280), ADP (Wikidata Q185253), NADPH (Wikidata Q26841327), Na⁺ (Wikidata Q31541104), AGE (ChEBI 84123), ATP (Wikidata Q80863), NADH (Wikidata Q26987453), Fructose (Wikidata Q61738075), Glucose (Wikidata Q37525), ROS (ChEBI 26523), Ca²⁺ (ChEBI 29108), K⁺ (ChEBI 29103), e⁻ (ChEBI 10545), NO (ChEBI 16480), NRS

Linked pathways: ETC; DNA; Sensitization and hyperexcitation; Urea cycle; BDNF-TrkB signaling; Protein synthesis
Diagram labels: Legend; From glia; Growth cone; Blood vessel; Excessive glucose; Neuron; Microangiopathy
Notes on components:
- [ETC]: Assumed to mean 'Electron Transport Chain'
- PKC: Assumed to represent Protein kinase C, a family of protein kinases.
- Na⁺/K⁺-ATPase: aka sodium–potassium pump
- TKTL1: Also known as TKTL1
- TRPV1: AKA transient receptor potential vannilloid-1
- NRS: Probably Nitrate reductases (NRs); in publication [PMID: 30766472] mentioned as "iNOS-NO-NRS axis, activated microglia are a major source of free radicals in the spinal cords of animals with DPN"; might need to be captured as a Protein, EC code: 1.7.99.4
- NOS2: Assumed to represent one of the nitric oxide sunthases (due to connection to NO metabolite); the xNOS family of enzymes catalyzes the production of nitric oxide from L-arginine. Publication [PMID: 30766472] states :"Nitric oxide (NO) is a potent vasoactive gas formed by three nitric oxide synthase (NOS) isoenzymes: neuronal (nNOS), endothelial (eNOS), and inducible (iNOS)"
- TRPA1: AKA transient receptor potential ankyrin-1
- NMDA: "increasing N-Methyl-D-Aspartate receptor (NMDAR) phosphorylation reduces its endogenous blockade by magnesium, thereby enhancing calcium (Ca+2) and sodium (Na+) influx" [PMID: 30766472]. Receptor exist in 8 variants.
- BDNFR: receptor, not specified in publication [PMID: 30766472] which specific one. "BDNF binds at least two receptors on the surface of cells that are capable of responding to this growth factor, TrkB (pronounced "Track B") and the LNGFR (for low-affinity nerve growth factor receptor, also known as p75).[26] It may also modulate the activity of various neurotransmitter receptors, including the Alpha-7 nicotinic receptor." Source: https://en.wikipedia.org/wiki/Brain-derived_neurotrophic_factor .
Literature for components:
- AGE: PMID 32256950, 25920350
- NMDA: PMID 30766472
References:
- Turner DP (2015) Advanced glycation end-products: a biological consequence of lifestyle contributing to cancer disparity. Cancer Res. PMID 25920350
- Perrone A et al. (2020) Advanced Glycation End Products (AGEs): Biochemistry, Signaling, Analytical Methods, and Epigenetic Effects. Oxid Med Cell Longev. PMID 32256950
- Rajchgot T et al. (2019) Neurons and Microglia; A Sickly-Sweet Duo in Diabetic Pain Neuropathy. Front Neurosci. PMID 30766472
- King RH (2001) The role of glycation in the pathogenesis of diabetic polyneuropathy. Mol Pathol. PMID 11724915